Organism: Xylona heveae TC161. Proteins placed by automatic annotation (unreviewed entries).

Other members. Genes: L228DRAFT_212646 (A0A165FVM0), L228DRAFT_226683 (A0A165K0T3)

Pathway: biotin biosynthesis (cofactor biosynthesis) in Xylona heveae TC161.
